Carbohydrate-active enzymes of one genome, by CAZy family (locus or protein name [GenBank protein]).
Glycoside Hydrolases (GH) in 3 proteins; GlycosylTransferases (GT) in 26 proteins; Carbohydrate Esterases (CE) in 1 proteins; Carbohydrate-Binding Modules (CBM) in 1 proteins

GH23 (2): FOB81_05690 [QIX86791.1]; FOB81_00865 [QIX85912.1]
GH23+CBM50+CBM50 (1): FOB81_07470 [QIX87113.1]
GT2 (4): FOB81_06645 [QIX86963.1]; FOB81_00705 [QIX85882.1]; FOB81_05510 [QIX86757.1]; FOB81_00685 [QIX85878.1]
GT4 (6): FOB81_05505 [QIX86756.1]; FOB81_05525 [QIX86760.1]; FOB81_06600 [QIX86955.1]; FOB81_06615 [QIX86958.1]; FOB81_06625 [QIX87232.1]; FOB81_05515 [QIX86758.1]
GT9 (4): FOB81_06640 (RfaQ) [QIX86962.1]; FOB81_06620 [QIX86959.1]; FOB81_06655 (WaaC) [QIX86965.1]; FOB81_06595 (WaaF) [QIX86954.1]
GT19 (1): FOB81_05025 [QIX86666.1]
GT28 (1): FOB81_00570 (MurG) [QIX85855.1]
GT30 (1): FOB81_02275 [QIX86166.1]
GT51 (3): FOB81_04675 [QIX86609.1]; FOB81_01130 (PbpC) [QIX85957.1]; FOB81_01280 [QIX87196.1]
GT66 (1): FOB81_05520 [QIX86759.1]
GT119 (2): FOB81_07355 [QIX87090.1]; FOB81_00575 [QIX85856.1]
GT121 (1): FOB81_06605 [QIX86956.1]
GTnc (2): FOB81_06610 [QIX86957.1]; FOB81_00710 [QIX85883.1]
CE11 (1): FOB81_02780 [QIX86259.1]

The entry described above is Campylobacter ureolyticus FDAARGOS_673.